Lipoprotein biosynthesis (signal peptide cleavage) in Simplicispira hankyongi

Class: Protein modification. Proteins placed by automatic annotation (unreviewed entries).

Other members. Genes: lspA (D3F03_06270, A0A398CJC2)
